Menaquinone biosynthesis in Drosophila kikkawai

Class: Quinol/quinone metabolism. Proteins placed by automatic annotation (unreviewed entries).

Other members. Genes: heix (A0A6P4HT91)
